Propanoate degradation in Micromonospora acroterricola

Class: Organic acid metabolism. Proteins placed by automatic annotation (unreviewed entries).

Member: aconitate hydratase (EC 4.2.1.3). Genes: acnA (DKT68_28465, A0A317CRZ9)
  citrate = D-threo-isocitrate [RHEA:10336]
Member: 3-isopropylmalate dehydratase (EC 4.2.1.33). Genes: leuC (DKT68_30780, A0A317CQD6)
  (2R,3S)-3-isopropylmalate = (2S)-2-isopropylmalate [RHEA:32287]
